A KEGG organism pathway
Organism: Oenanthe melanoleuca (Eastern black-eared wheatear) (Eukaryotes > Animals > Birds > Passeriformes)
Genes are placed on KEGG's reference pathway by orthology. The organism may not use every step.

Reaction sequence 1
(1) Palmitoyl-CoA => 3-Dehydrosphinganine. Palmitoyl-CoA + L-Serine <=> 3-Dehydrosphinganine + CoA + CO2 (R01281, EC 2.3.1.50). Catalysed by serine palmitoyltransferase: SPTLC3 (130251084), SPTLC2 (130254367), SPTLC1 (130265541).
(2) 3-Dehydrosphinganine => Sphinganine. Sphinganine + NADP+ <=> 3-Dehydrosphinganine + NADPH + H+ (R02978, EC 1.1.1.102). Catalysed by 3-dehydrosphinganine reductase: KDSR (130249139).
(3) Sphinganine => Dihydroceramide. Acyl-CoA + Sphinganine <=> CoA + Dihydroceramide (R06517, EC 2.3.1.291, 2.3.1.297, 2.3.1.298, 2.3.1.299). Catalysed by sphingoid base N-stearoyltransferase: CERS1 (130264604); sphingoid base N-palmitoyltransferase: CERS6 (130255514), CERS5 (130265926); very-long-chain ceramide synthase: CERS2 (130263431), CERS4 (130264358); very-long-chain ceramide synthase / ultra-long-chain ceramide synthase: CERS3 (130257364).
(4) Dihydroceramide => N-Acylsphingosine. Dihydroceramide + 2 Ferrocytochrome b5 + Oxygen + 2 H+ <=> N-Acylsphingosine + 2 Ferricytochrome b5 + 2 H2O (R06519, EC 1.14.19.17). Catalysed by sphingolipid 4-desaturase/C4-monooxygenase: DEGS1 (130251361), DEGS2 (130253526).
(5) N-Acylsphingosine => Sphingosine. N-Acylsphingosine + H2O <=> Fatty acid + Sphingosine (R01494, EC 3.5.1.23). Catalysed by alkaline ceramidase: ACER1 (130264327), ACER2 (130264773); acid ceramidase: ASAH1 (130252161); neutral ceramidase: 130255132.

Reaction sequence 2
(1) N-Acylsphingosine => Glucosylceramide. UDP-glucose + N-Acylsphingosine <=> UDP + Glucosylceramide (R01497, EC 2.4.1.80). Catalysed by ceramide glucosyltransferase: UGCG (130265201).
(2) Glucosylceramide => Lactosylceramide. Glucosylceramide + UDP-alpha-D-galactose <=> Lactosylceramide + UDP (R03354, EC 2.4.1.274). Catalysed by beta-1,4-galactosyltransferase 6: B4GALT6 (130249858); beta-1,4-galactosyltransferase 5: B4GALT5 (130261508).

Reaction sequence 3
(1) Sphingosine => Sphingosine 1-phosphate. Sphingosine + ATP <=> Sphingosine 1-phosphate + ADP (R01926, EC 2.7.1.91). Catalysed by sphingosine kinase: SPHK1 (130260444).
(2) Sphingosine 1-phosphate => Ethanolamine phosphate. Sphingosine 1-phosphate <=> Ethanolamine phosphate + Hexadecenal (R06516, EC 4.1.2.27). Catalysed by sphinganine-1-phosphate aldolase: SGPL1 (130255208).

Reaction sequence 4
(1) N-Acylsphingosine => Galactosylceramide. UDP-alpha-D-galactose + N-Acylsphingosine <=> UDP + Galactosylceramide (R01500, EC 2.4.1.47). Catalysed by ceramide galactosyltransferase: UGT8 (130252607), 130254856.
(2) Galactosylceramide => Sulfatide. 3'-Phosphoadenylyl sulfate + Galactosylceramide <=> Adenosine 3',5'-bisphosphate + Sulfatide (R04017, EC 2.8.2.11). Catalysed by galactosylceramide sulfotransferase: GAL3ST1 (130259563).
(3) New starting compound: 1-Alkyl-2-acylglycerol => Galactosyl-1-alkyl-2-acylglycerol. 1-Alkyl-2-acylglycerol + UDP-alpha-D-galactose <=> Galactosyl-1-alkyl-2-acylglycerol + UDP (R10804, EC 2.4.1.47). Catalysed by ceramide galactosyltransferase: UGT8, 130254856.
(4) Galactosyl-1-alkyl-2-acylglycerol => Seminolipid. 3'-Phosphoadenylyl sulfate + Galactosyl-1-alkyl-2-acylglycerol <=> Adenosine 3',5'-bisphosphate + Seminolipid (R10805, EC 2.8.2.11). Catalysed by galactosylceramide sulfotransferase: GAL3ST1.

Further reactions
  Dihydroceramide => Sphinganine. Dihydroceramide + H2O <=> Fatty acid + Sphinganine (R06518, EC 3.5.1.23). Catalysed by dihydroceramidase: ACER3 (130252034); acid ceramidase: ASAH1; neutral ceramidase: 130255132.
  Sphinganine => Sphinganine 1-phosphate. ATP + Sphinganine <=> ADP + Sphinganine 1-phosphate (R02976, EC 2.7.1.91). Catalysed by sphingosine kinase: SPHK1.
  Sphinganine 1-phosphate => Ethanolamine phosphate. Sphinganine 1-phosphate <=> Ethanolamine phosphate + Hexadecanal (R02464, EC 4.1.2.27). Catalysed by sphinganine-1-phosphate aldolase: SGPL1.
  Sphinganine 1-phosphate => Sphinganine. Sphinganine 1-phosphate + H2O <=> Sphinganine + Orthophosphate (R06520, EC 3.1.3.4). Catalysed by phospholipid phosphatase: PLPP3 (130256167), PLPP2 (130264550), PLPP1 (130264890); sphingosine-1-phosphate phosphatase 1: SGPP1 (130254207); sphingosine-1-phosphate phosphotase 2: SGPP2 (130256980).
  Phytoceramide => Phytosphingosine. Phytoceramide + H2O <=> Fatty acid + Phytosphingosine (R06528, EC 3.5.1.23). Catalysed by acid ceramidase: ASAH1; neutral ceramidase: 130255132.
  N-Acylsphingosine => Ceramide 1-phosphate. ATP + N-Acylsphingosine <=> ADP + Ceramide 1-phosphate (R01495, EC 2.7.1.138). Catalysed by ceramide kinase: CERK (130267026).
  Ceramide 1-phosphate => N-Acylsphingosine. Ceramide 1-phosphate + H2O <=> N-Acylsphingosine + Orthophosphate (R06522, EC 3.1.3.4). Catalysed by phospholipid phosphatase: PLPP3, PLPP2, PLPP1; sphingosine-1-phosphate phosphatase 1: SGPP1; sphingosine-1-phosphate phosphotase 2: SGPP2.
  Galactosylceramide => N-Acylsphingosine. Galactosylceramide + H2O <=> D-Galactose + N-Acylsphingosine (R03617, EC 3.2.1.46). Catalysed by galactosylceramidase: GALC (130254060).
  Sphingomyelin => N-Acylsphingosine. Sphingomyelin + H2O <=> N-Acylsphingosine + Choline phosphate (R02541, EC 3.1.4.12). Catalysed by sphingomyelin phosphodiesterase: SMPD1 (130255051); sphingomyelin phosphodiesterase 2: SMPD2 (130263677); sphingomyelin phosphodiesterase 3: 130249867, SMPD3 (130257893); sphingomyelin phosphodiesterase 4: SMPD4 (130259623); ectonucleotide pyrophosphatase/phosphodiesterase family member 7: ENPP7 (130260490).
  N-Acylsphingosine <=> Sphingomyelin. N-Acylsphingosine + Phosphatidylcholine <=> Sphingomyelin + 1,2-Diacyl-sn-glycerol (R08969, EC 2.7.8.27). Catalysed by sphingomyelin synthase / ceramide phosphoethanolamine synthase / phosphatidylethanolamine phospholipase C: SGMS2 (130252144), SGMS1 (130255134).
  N-Acylsphingosine => Ceramide phosphoethanolamine. Phosphatidylethanolamine + N-Acylsphingosine <=> Ceramide phosphoethanolamine + 1,2-Diacyl-sn-glycerol (R13541, EC 2.7.8.48). Catalysed by sphingomyelin synthase / ceramide phosphoethanolamine synthase / phosphatidylethanolamine phospholipase C: SGMS2, SGMS1; ceramide phosphoethanolamine synthase / phosphatidylethanolamine phospholipase C: SAMD8 (130254888).
  Digalactosylceramide => Galactosylceramide. Digalactosylceramide + H2O <=> Galactosylceramide + D-Galactose (R04019, EC 3.2.1.22). Catalysed by alpha-galactosidase: GLA (130253333).
  Sulfatide => Galactosylceramide. Sulfatide + H2O <=> Galactosylceramide + Sulfate (R04856, EC 3.1.6.8). Catalysed by arylsulfatase A: ARSA (130248528).
  Digalactosylceramide => Digalactosylceramide sulfate. 3'-Phosphoadenylyl sulfate + Digalactosylceramide <=> Adenosine 3',5'-bisphosphate + Digalactosylceramide sulfate (R05105, EC 2.8.2.11). Catalysed by galactosylceramide sulfotransferase: GAL3ST1.
  Sphingosine => N-Acylsphingosine. Acyl-CoA + Sphingosine <=> CoA + N-Acylsphingosine (R01496, EC 2.3.1.291, 2.3.1.297, 2.3.1.298, 2.3.1.299). Catalysed by sphingoid base N-stearoyltransferase: CERS1; sphingoid base N-palmitoyltransferase: CERS6, CERS5; very-long-chain ceramide synthase: CERS2, CERS4; very-long-chain ceramide synthase / ultra-long-chain ceramide synthase: CERS3.
  Sphingosine => Psychosine. UDP-alpha-D-galactose + Sphingosine <=> UDP + Psychosine (R01928, EC 2.4.1.47). Catalysed by ceramide galactosyltransferase: UGT8, 130254856.
  Psychosine => Sphingosine. Psychosine + H2O <=> D-Galactose + Sphingosine (R13179, EC 3.2.1.46). Catalysed by galactosylceramidase: GALC.
  Glucosylceramide => N-Acylsphingosine. Glucosylceramide + H2O <=> D-Glucose + N-Acylsphingosine (R01498, EC 3.2.1.45). Catalysed by glucosylceramidase: 130263144, 130263170, 130263218; non-lysosomal glucosylceramidase: GBA2 (130264813).
  Lactosylceramide => Glucosylceramide. Lactosylceramide + H2O <=> Glucosylceramide + D-Galactose (R03355, EC 3.2.1.23). Catalysed by beta-galactosidase: GLB1 (130249196).
  Lactosylceramide => Lactosylceramide sulfate. 3'-Phosphoadenylyl sulfate + Lactosylceramide <=> Adenosine 3',5'-bisphosphate + Lactosylceramide sulfate (R12960, EC 2.8.2.11). Catalysed by galactosylceramide sulfotransferase: GAL3ST1.
  Lactosylceramide sulfate => Lactosylceramide. Lactosylceramide sulfate + H2O <=> Lactosylceramide + Sulfate (R12961, EC 3.1.6.8). Catalysed by arylsulfatase A: ARSA.
  Lactosylceramide sulfate => Gangliotriaosylceramide-II3 sulfate. UDP-N-acetyl-D-galactosamine + Lactosylceramide sulfate <=> UDP + Gangliotriaosylceramide-II3 sulfate (R12962, EC 2.4.1.92). Catalysed by (N-Acetylneuraminyl)-galactosylglucosylceramide N-acetylgalactosaminyltransferase: B4GALNT1 (130265786).
  Gangliotriaosylceramide-II3 sulfate => Lactosylceramide sulfate. Gangliotriaosylceramide-II3 sulfate + H2O <=> Lactosylceramide sulfate + N-Acetyl-D-galactosamine (R12963, EC 3.2.1.52). Catalysed by hexosaminidase: HEXA (130257581), HEXB (130264657).
  Sphingosine 1-phosphate => Sphingosine. Sphingosine 1-phosphate + H2O <=> Sphingosine + Orthophosphate (R06521, EC 3.1.3.4). Catalysed by phospholipid phosphatase: PLPP3, PLPP2, PLPP1; sphingosine-1-phosphate phosphatase 1: SGPP1; sphingosine-1-phosphate phosphotase 2: SGPP2.
  GM4 => Galactosylceramide. Galactosylceramide + N-Acetylneuraminate <=> GM4 + H2O (R04018, EC 3.2.1.18). Catalysed by sialidase-1: NEU1 (130263310); sialidase-2/3/4: NEU3 (130251246), NEU4 (130256589), NEU2 (130256810).
  Globoside => alpha-D-Galactosyl-(1->4)-beta-D-galactosyl-(1->4)-beta-D-glucosyl-(1<->1)-ceramide. alpha-D-Galactosyl-(1->4)-beta-D-galactosyl-(1->4)-beta-D-glucosyl-(1<->1)-ceramide + N-Acetyl-D-galactosamine <=> Globoside + H2O (R04184, EC 3.2.1.52). Catalysed by hexosaminidase: HEXA, HEXB.
  alpha-D-Galactosyl-(1->4)-beta-D-galactosyl-(1->4)-beta-D-glucosyl-(1<->1)-ceramide => Lactosylceramide. alpha-D-Galactosyl-(1->4)-beta-D-galactosyl-(1->4)-beta-D-glucosyl-(1<->1)-ceramide + H2O <=> D-Galactose + Lactosylceramide (R03618, EC 3.2.1.22). Catalysed by alpha-galactosidase: GLA.
  D-Galactosyl-N-acetyl-D-galactosaminyl-(N-acetylneuraminyl)-D-galactosyl-D-glucosylceramide => N-Acetyl-D-galactosaminyl-(N-acetylneuraminyl)-D-galactosyl-D-glucosylceramide. D-Galactosyl-N-acetyl-D-galactosaminyl-(N-acetylneuraminyl)-D-galactosyl-D-glucosylceramide + H2O <=> N-Acetyl-D-galactosaminyl-(N-acetylneuraminyl)-D-galactosyl-D-glucosylceramide + D-Galactose (R04633, EC 3.2.1.23). Catalysed by beta-galactosidase: GLB1.
  N-Acetyl-D-galactosaminyl-(N-acetylneuraminyl)-D-galactosyl-D-glucosylceramide => GM3. N-Acetyl-D-galactosaminyl-(N-acetylneuraminyl)-D-galactosyl-D-glucosylceramide + H2O <=> GM3 + N-Acetyl-D-galactosamine (R04586, EC 3.2.1.52). Catalysed by hexosaminidase: HEXA, HEXB.
  GM3 => Lactosylceramide. Lactosylceramide + N-Acetylneuraminate <=> GM3 + H2O (R03491, EC 3.2.1.18). Catalysed by sialidase-1: NEU1; sialidase-2/3/4: NEU3, NEU4, NEU2.
  GA1 => GA2. GA1 + H2O <=> GA2 + D-Galactose (R05112, EC 3.2.1.23). Catalysed by beta-galactosidase: GLB1.
  GA2 => Lactosylceramide. GA2 + H2O <=> Lactosylceramide + N-Acetyl-D-galactosamine (R03492, EC 3.2.1.52). Catalysed by hexosaminidase: HEXA, HEXB.
  D-Glucosylsphingosine => Sphingosine. D-Glucosylsphingosine + H2O <=> D-Glucose + Sphingosine (R13178, EC 3.2.1.45). Catalysed by glucosylceramidase: 130263144, 130263170, 130263218; non-lysosomal glucosylceramidase: GBA2.

Other genes on the map
  130255117: prosaposin-like [K12382]
  GM2A (130258714): ganglioside GM2 activator [K12383]

This pathway is Sphingolipid metabolism - Oenanthe melanoleuca (Eastern black-eared wheatear).
KEGG pathway oma00600
Class: Metabolism > Lipid metabolism

Modules complete in this genome
  Lactosylceramide biosynthesis (M00066)
  Sphingosine biosynthesis (M00099)
  Sphingosine degradation (M00100)
  Sulfoglycolipids biosynthesis, ceramide/1-alkyl-2-acylglycerol => sulfatide/seminolipid (M00067)
  Ceramide biosynthesis (M00094)
